Pathway: D-Amino acid metabolism - Neisseria bacilliformis
KEGG pathway nbc00470
Organism: Neisseria bacilliformis (Prokaryotes > Bacteria > Betaproteobacteria > Neisseria)
Projected from a reference pathway through KEGG orthologs, so not all of it need apply to this organism.
Class: Metabolism > Metabolism of other amino acids

Reactions:
* L-Arginine <=> D-Arginine (R00567, EC 5.1.1.10). Catalysed by amino-acid racemase: H3L91_03875.
* L-Alanine <=> D-Alanine (R00401, EC 5.1.1.1). Catalysed by alanine racemase: alr (H3L91_04165).
* D-Alanine => D-Alanyl-D-alanine. ATP + 2 D-Alanine <=> ADP + Orthophosphate + D-Alanyl-D-alanine (R01150, EC 6.3.2.4). Catalysed by D-alanine-D-alanine ligase: H3L91_02605.
* L-Glutamine <=> D-Glutamine (R00579, EC 5.1.1.10). Catalysed by amino-acid racemase: H3L91_03875.
* D-Glutamate => UDP-N-acetylmuramoyl-L-alanyl-D-glutamate. ATP + UDP-N-acetylmuramoyl-L-alanine + D-Glutamate <=> ADP + Orthophosphate + UDP-N-acetylmuramoyl-L-alanyl-D-glutamate (R02783, EC 6.3.2.9). Catalysed by UDP-N-acetylmuramoylalanine--D-glutamate ligase: H3L91_02580.
* L-Glutamate <=> D-Glutamate (R00260, EC 5.1.1.3). Catalysed by glutamate racemase: H3L91_07230.
* L-Serine <=> D-Serine (R00589, EC 5.1.1.10). Catalysed by amino-acid racemase: H3L91_03875.
* L-Ornithine <=> D-Ornithine (R00672, EC 5.1.1.10). Catalysed by amino-acid racemase: H3L91_03875.
* L-Cysteine <=> D-Cysteine (R00903, EC 5.1.1.10). Catalysed by amino-acid racemase: H3L91_03875.
* LL-2,6-Diaminoheptanedioate <=> meso-2,6-Diaminoheptanedioate (R02735, EC 5.1.1.7). Catalysed by diaminopimelate epimerase: dapF (H3L91_11545).
* meso-2,6-Diaminoheptanedioate => L-Lysine. meso-2,6-Diaminoheptanedioate <=> L-Lysine + CO2 (R00451, EC 4.1.1.20). Catalysed by diaminopimelate decarboxylase: lysA (H3L91_01095).
* L-Lysine <=> D-Lysine (R00460, EC 5.1.1.10). Catalysed by amino-acid racemase: H3L91_03875.
